RNA degradation - Bordetella sp. H567
KEGG pathway boh03018
Organism: Bordetella sp. H567 (Prokaryotes > Bacteria > Betaproteobacteria > Bordetella)
Derived from the reference map by orthology, which does not show that the pathway is active here.
Class: Genetic Information Processing > Folding, sorting and degradation

## Genes
  AKI39_19830: RNA pyrophosphohydrolase [K08311; EC 3.6.1.-]
  AKI39_07640: ribonuclease E [K08300; EC 3.1.26.12]
  eno (AKI39_07985): enolase [K01689; EC 4.2.1.11]
  AKI39_18455: polynucleotide phosphorylase/polyadenylase [K00962; EC 2.7.7.8]
  AKI39_04925: ATP-dependent RNA helicase [K11927; EC 5.6.2.7]
  AKI39_15815: ribonuclease R [K12573; EC 3.1.13.1]
  AKI39_04805: ATP-dependent DNA helicase RecQ [K03654; EC 5.6.2.4]
  AKI39_21350: ATP-dependent DNA helicase RecQ [K03654; EC 5.6.2.4]
  rho (AKI39_08405): transcription termination factor Rho [K03628]
  dnaK (AKI39_05720): molecular chaperone DnaK [K04043]
  groEL (AKI39_21770): molecular chaperone GroEL [K04077; EC 5.6.1.7]
  AKI39_08590: RNA-binding protein [K03666]
  AKI39_06070: polyphosphate kinase [K00937; EC 2.7.4.1]
  AKI39_12170: polyphosphate kinase [K22468; EC 2.7.4.34]
  AKI39_12800: polyphosphate kinase [K22468; EC 2.7.4.34]
  AKI39_05865: poly(A) polymerase [K00970; EC 2.7.7.19]
